Organism: Oryza barthii
Source: ObarthiiCyc enzyme list, placed on PMN pathways by enzyme name (computationally predicted pathway/genome database)

Steps:
1. L-glutamate + H+ => 4-aminobutanoate + CO2 (EC 4.1.1.15)
   enzyme: glutamate decarboxylase A, encoded by OBART03G09750, OBART08G17510, OBART03G32190, OBART04G14160, OBART04G14200

Genes (5): OBART03G09750, OBART08G17510, OBART03G32190, OBART04G14160, OBART04G14200

This is the pathway L-glutamate degradation IX (via 4-aminobutanoate)

Identifier: PWY0-1305
Synonyms: glutamate dependent acid resistance; L-glutamate degradation IX (via 4-aminobutyrate)
Pathway class: Acid Resistance; L-glutamate Degradation
Evidence in the reference record: experimental
